Organism: Chenopodium quinoa
Source: MapMan bin assignment (MapMan store resource 546)

Component NDUFB1/MNLL (2):
aur62040659-ra, aur62017059-ra

Component NDUFB11/ESSS (2):
aur62024379-ra, aur62025977-ra

Component NDUFB2/AGGG (2):
aur62017658-ra aur62015196-ra

Component NDUFB3/B12 (2):
aur62040136-ra, aur62032483-ra

Component NDUFB4/B15 (2):
aur62028015-ra, aur62020709-ra

Component NDUFB7/B18 (2):
aur62003480-ra, aur62017789-ra

Component NDUFB8/ASHI (1):
aur62007498-ra

Component NDUFB9/B22 (2):
aur62016830-ra, aur62010388-ra

Component NDUFB10/PDSW (2):
aur62025859-ra, aur62029861-ra

MapMan bin: Cellular respiration > oxidative phosphorylation > NADH dehydrogenase complex > non-core modules > beta subcomplex
Identifier: 2.4.1.4.2
Parent bin: Cellular respiration > oxidative phosphorylation > NADH dehydrogenase complex > non-core modules
Child terms with annotated genes: Cellular respiration > oxidative phosphorylation > NADH dehydrogenase complex > non-core modules > beta subcomplex > component NDUFB1/MNLL (2); Cellular respiration > oxidative phosphorylation > NADH dehydrogenase complex > non-core modules > beta subcomplex > component NDUFB11/ESSS (2); Cellular respiration > oxidative phosphorylation > NADH dehydrogenase complex > non-core modules > beta subcomplex > component NDUFB2/AGGG (2); Cellular respiration > oxidative phosphorylation > NADH dehydrogenase complex > non-core modules > beta subcomplex > component NDUFB3/B12 (2); Cellular respiration > oxidative phosphorylation > NADH dehydrogenase complex > non-core modules > beta subcomplex > component NDUFB4/B15 (2); Cellular respiration > oxidative phosphorylation > NADH dehydrogenase complex > non-core modules > beta subcomplex > component NDUFB7/B18 (2); Cellular respiration > oxidative phosphorylation > NADH dehydrogenase complex > non-core modules > beta subcomplex > component NDUFB8/ASHI (1); Cellular respiration > oxidative phosphorylation > NADH dehydrogenase complex > non-core modules > beta subcomplex > component NDUFB9/B22 (2); Cellular respiration > oxidative phosphorylation > NADH dehydrogenase complex > non-core modules > beta subcomplex > component NDUFB10/PDSW (2)
